# Protein homeostasis > ubiquitin-proteasome system > ubiquitin-fold protein conjugation > Cullin-based ubiquitylation complexes > CUL4-DDB1 E3 ubiquitin ligase complexes

Organism: Sorghum bicolor
Source: MapMan bin assignment (PLAZA 5.0)

Protein homeostasis > ubiquitin-proteasome system > ubiquitin-fold protein conjugation > Cullin-based ubiquitylation complexes > CUL4-DDB1 E3 ubiquitin ligase complexes > scaffold component CUL4 (1):
- LOC8084141 (cullin-4)

Protein homeostasis > ubiquitin-proteasome system > ubiquitin-fold protein conjugation > Cullin-based ubiquitylation complexes > CUL4-DDB1 E3 ubiquitin ligase complexes > core adapter component DDB1 (1):
- LOC8066563 (DNA damage-binding protein 1)

Protein homeostasis > ubiquitin-proteasome system > ubiquitin-fold protein conjugation > Cullin-based ubiquitylation complexes > CUL4-DDB1 E3 ubiquitin ligase complexes > COP10-DET1 module (2):
LOC8057350, LOC8080887

Protein homeostasis > ubiquitin-proteasome system > ubiquitin-fold protein conjugation > Cullin-based ubiquitylation complexes > CUL4-DDB1 E3 ubiquitin ligase complexes > substrate adaptor activities (8):
LOC8070513, LOC8057643, LOC8069208, LOC8074618, LOC8084880, LOC110431960, LOC8059209, LOC8078944

Identifier: 19.2.2.8.3
Parent bin: Protein homeostasis > ubiquitin-proteasome system > ubiquitin-fold protein conjugation > Cullin-based ubiquitylation complexes
Child terms with annotated genes: Protein homeostasis > ubiquitin-proteasome system > ubiquitin-fold protein conjugation > Cullin-based ubiquitylation complexes > CUL4-DDB1 E3 ubiquitin ligase complexes > scaffold component CUL4 (1); Protein homeostasis > ubiquitin-proteasome system > ubiquitin-fold protein conjugation > Cullin-based ubiquitylation complexes > CUL4-DDB1 E3 ubiquitin ligase complexes > core adapter component DDB1 (1); Protein homeostasis > ubiquitin-proteasome system > ubiquitin-fold protein conjugation > Cullin-based ubiquitylation complexes > CUL4-DDB1 E3 ubiquitin ligase complexes > COP10-DET1 module (2); Protein homeostasis > ubiquitin-proteasome system > ubiquitin-fold protein conjugation > Cullin-based ubiquitylation complexes > CUL4-DDB1 E3 ubiquitin ligase complexes > substrate adaptor activities (8)
